Organism: Aquipseudomonas alcaligenes NBRC 14159. Proteins placed by automatic annotation (unreviewed entries).

Sub-pathway: dUMP from dCTP (dUTP route)
Step 1 of 2: dCTP deaminase (EC 3.5.4.13). Genes: dcd (PA6_006_01830, U3AV38)
  dCTP + H2O + H(+) = dUTP + NH4(+) [RHEA:22680]
Step 2 of 2: dUTP diphosphatase (EC 3.6.1.23). Genes: dut (PA6_031_00270, U2Z880)
  dUTP + H2O = dUMP + diphosphate + H(+) [RHEA:10248]

Pathway: dUMP biosynthesis (pyrimidine metabolism) in Aquipseudomonas alcaligenes NBRC 14159.
